One subsystem of Path2Models BMID000000140951, a genome-scale metabolic model of Lodderomyces elongisporus (strain ATCC 11503 / CBS 2605 / JCM 1781 / NBRC 1676 / NRRL YB-4239): 4 reactions and 1 gene.
The model assigns no subsystems; reactions are grouped by the KEGG pathway of their KEGG reaction, so a group may be only a fragment of its pathway. Arrows are two-way because the pipeline did not curate directions.

1. Estradiol-17beta:NAD+ 17-oxidoreductase, EC 1.1.1.51, 1.1.1.62
   H(+) + NADH(2-) + estrone <-> 17beta-estradiol + NAD(+)  (intracellular)
   Genes: LELG_03198

2. Estradiol-17beta:NADP+ 17-oxidoreductase, EC 1.1.1.51, 1.1.1.62
   H(+) + estrone + NADPH <-> 17beta-estradiol + NADP(+)  (intracellular)
   Genes: LELG_03198

3. Estriol:NADP+ 17-oxidoreductase, EC 1.1.1.62
   H(+) + 16alpha-hydroxyestrone + NADPH <-> estriol + NADP(+)  (intracellular)
   Genes: LELG_03198

4. Estriol:NAD+ 17-oxidoreductase, EC 1.1.1.62
   H(+) + NADH(2-) + 16alpha-hydroxyestrone <-> estriol + NAD(+)  (intracellular)
   Genes: LELG_03198

Subsystem: Steroid hormone biosynthesis